Organism: Mycetohabitans endofungorum. Proteins placed by automatic annotation (unreviewed entries).

Member: 3-hydroxyacyl-CoA dehydrogenase (EC 1.1.1.35). Genes: B0O95_11717 (A0A2P5K794), B0O95_103266 (A0A2P5KCZ1)
  a (3S)-3-hydroxyacyl-CoA + NAD(+) = a 3-oxoacyl-CoA + NADH + H(+) [RHEA:22432]

Pathway: fatty acid beta-oxidation (lipid metabolism) in Mycetohabitans endofungorum.
